EMBL GEMs Alicyclobacillus contaminans DSM 17975: Arginine and proline metabolism
Organism: Alicyclobacillus contaminans DSM 17975
29 reactions and 31 genes.
The model file names no subsystems; reactions are grouped by the subsystem or pathway that their identifiers have in BiGG, VMH, KEGG or MetaCyc, so a group may be only a fragment of its pathway.

reaction | equation | compartment | EC | gene rule | PMID
Acetylornithine deacetylase | N2-Acetyl-L-ornithine + H2O => Acetate + Ornithine | cytosol | 3.5.1.16 | - | -
Ornithine carbamoyltransferase | Carbamoyl phosphate + Ornithine <=> L-Citrulline + H+ + Phosphate | cytosol | 2.1.3.3 | WP_084171280.1 | -
Argininosuccinate synthase | L-Aspartate + ATP + L-Citrulline => AMP + N(omega)-(L-Arginino)succinate + H+ + Diphosphate | cytosol | 6.3.4.5 | WP_084171250.1 | -
Argininosuccinate lyase | N(omega)-(L-Arginino)succinate <=> L-Arginine + Fumarate | cytosol | 4.3.2.1 | WP_026974376.1 | -
Arginine decarboxylase | L-Arginine + H+ => Agmatine + CO2 | cytosol | 4.1.1.19 | WP_026974005.1 or WP_084171274.1 | -
Agmatinase | Agmatine + H2O => Putrescine + Urea | cytosol | 3.5.3.11 | WP_026975464.1 | -
Putrescine Transaminase | 2-Oxoglutarate + Putrescine => 4-Aminobutanal + L-Glutamate | cytosol | 2.6.1.82 | WP_035484805.1 | -
Aminobutyraldehyde dehydrogenase | 4-Aminobutanal + H2O + NAD+ => 4-Aminobutanoate + 2 H+ + NADH | cytosol | 1.2.1.3 | WP_026975051.1 or WP_026975823.1 | -
4-aminobutyrate transaminase | 4-Aminobutanoate + 2-Oxoglutarate => L-Glutamate + Succinic semialdehyde | cytosol | 2.6.1.19 | WP_026973667.1 or WP_026973806.1 | -
N-acetylglutamate synthase | Acetyl-CoA + L-Glutamate => N-Acetyl-L-glutamate + CoA + H+ | cytosol | 2.3.1.1 | WP_026974561.1 or WP_051321980.1 | -
Acetylglutamate kinase | N-Acetyl-L-glutamate + ATP => N-Acetyl-L-glutamyl 5-phosphate + ADP | cytosol | 2.7.2.8 | WP_084171254.1 | -
N-acetyl-g-glutamyl-phosphate reductase | N-Acetyl-L-glutamate 5-semialdehyde + NADP+ + Phosphate <=> N-Acetyl-L-glutamyl 5-phosphate + H+ + NADPH | cytosol | 1.2.1.38 | WP_026974379.1 | -
Acetylornithine transaminase | N2-Acetyl-L-ornithine + 2-Oxoglutarate <=> N-Acetyl-L-glutamate 5-semialdehyde + L-Glutamate | cytosol | 2.6.1.11 | WP_084171252.1 | -
2-keto-4-methylthiobutyrate transamination | L-Glutamate + 2-keto-4-methylthiobutyrate => 2-Oxoglutarate + L-Methionine | cytosol | 2.6.1.5, 2.6.1.57 | WP_026973634.1 | -
Ornithine transaminase | 2-Oxoglutarate + Ornithine => L-Glutamate + L-Glutamate 5-semialdehyde | cytosol | 2.6.1.13 | WP_026975598.1 or WP_035484805.1 | -
L-glutamate 5-semialdehyde dehydratase (spontaneous) | L-Glutamate 5-semialdehyde => 1-Pyrroline-5-carboxylate + H+ + H2O | cytosol | - | none (spontaneous) | -
1-pyrroline-5-carboxylate dehydrogenase | 1-Pyrroline-5-carboxylate + 2 H2O + NAD+ => L-Glutamate + H+ + NADH | cytosol | 1.5.1.12 | WP_026973778.1 | -
Pyrroline-5-carboxylate reductase | 1-Pyrroline-5-carboxylate + 2 H+ + NADPH => NADP+ + L-Proline | cytosol | 1.5.1.2 | WP_026974991.1 or WP_051321964.1 | -
Pyrroline-5-carboxylate reductase(nadh) | 1-Pyrroline-5-carboxylate + 2 H+ + NADH => NAD+ + L-Proline | cytosol | 1.5.99.8 | WP_026974991.1 | -
Succinate-semialdehyde dehydrogenase (NAD) | H2O + NAD+ + Succinic semialdehyde => 2 H+ + NADH + Succinate | cytosol | 1.2.1.24 | WP_035484829.1 | -
Succinate-semialdehyde dehydrogenase (NADP) | H2O + NADP+ + Succinic semialdehyde => 2 H+ + NADPH + Succinate | cytosol | 1.2.1.79 | WP_035484829.1 | -
Spermidine synthase | S-Adenosylmethioninamine + Putrescine => 5-Methylthioadenosine + H+ + Spermidine | cytosol | 2.5.1.16 | WP_026975465.1 | -
5  methylthioadenosine phosphorylase | 5-Methylthioadenosine + Phosphate => Adenine + 5-Methylthio-5-deoxy-D-ribose 1-phosphate | cytosol | 2.4.2.28 | WP_026974671.1 | -
5-methylthioribose-1-phosphate isomerase | 5-Methylthio-5-deoxy-D-ribose 1-phosphate <=> 5-Methylthio-5-deoxy-D-ribulose 1-phosphate | cytosol | 5.3.1.23 | WP_026974672.1 | -
5-Methylthio-5-deoxy-D-ribulose 1-phosphate dehydratase | 5-Methylthio-5-deoxy-D-ribulose 1-phosphate => H2O + 2,3-diketo-5-methylthio-1-phosphopentane | cytosol | 4.2.1.109 | WP_026974391.1 | -
Ornithine Decarboxylase | H+ + Ornithine => CO2 + Putrescine | cytosol | 4.1.1.17 | WP_084171274.1 | -
Adenosylmethionine decarboxylase | S-Adenosyl-L-methionine + H+ => S-Adenosylmethioninamine + CO2 | cytosol | 4.1.1.50 | WP_026975012.1 | -
Carbamoyl-phosphate synthase (glutamine-hydrolysing) | 2 ATP + L-Glutamine + H2O + Bicarbonate => 2 ADP + Carbamoyl phosphate + L-Glutamate + 2 H+ + Phosphate | cytosol | 6.3.5.5 | WP_051322099.1 or (WP_026974802.1 and WP_026974803.1) | -
5-methylthioribose kinase | 5-Methylthio-D-ribose + ATP => ADP + H+ + 5-Methylthio-5-deoxy-D-ribose 1-phosphate | cytosol | 2.7.1.100 | WP_026975273.1 | -